Oxylipin biosynthesis in Mucuna pruriens

Class: Lipid metabolism. Proteins placed by automatic annotation (unreviewed entries).

Other members. Genes: LOX1.5 (CR513_62202, A0A371E109), LOX1.2 (CR513_59244, A0A371E8R1), LOX1.1 (CR513_58302, A0A371EB78), LOX2.1 (CR513_54549, A0A371EL53), LOX3.1 (CR513_48892, A0A371F094), LOX1.3 (CR513_41226, A0A371FJJ8), LOXA (CR513_39705, A0A371FNB0), LOX3.1 (CR513_37997, A0A371FT54), LOX6 (CR513_30654, A0A371GB96), LOX2.1 (CR513_19556, A0A371H4B2), LOX5 (CR513_18348, A0A371H7K0), LOX2.1 (CR513_14728, A0A371HGJ0), LOX1.3 (CR513_07031, A0A371I102), LOX1.5 (CR513_07030, A0A371I170), LOX1.5 (CR513_04049, A0A371I8E0)
